Pathway: Arachidonic acid metabolism - Caprimulgus europaeus (Eurasian nightjar)
KEGG pathway ceur00590
Organism: Caprimulgus europaeus (Eurasian nightjar)
Projected from a reference pathway through KEGG orthologs, so not all of it need apply to this organism.
Only part of this genome's gene assignments is listed here.
Class: Metabolism > Lipid metabolism

Reactions:
- Phosphatidylcholine <=> Arachidonate. Phosphatidylcholine + H2O <=> 1-Acyl-sn-glycero-3-phosphocholine + Arachidonate (R01317, EC 3.1.1.4). Catalysed by secretory phospholipase A2: PLA2G12A (306717998), PLA2G12B (306719593), LOC306721459 (306721459), PLA2G10 (306725728), PLA2G1B (306726715), PLA2G3 (306726768), LOC306728110 (306728110), LOC306728145 (306728145); phospholipase B1, membrane-associated: PLB1 (306727145); cytosolic phospholipase A2: LOC306722052 (306722052), LOC306722275 (306722275), PLA2G4F (306722475), LOC306722524 (306722524), LOC306722525 (306722525), LOC306722526 (306722526), LOC306722562 (306722562), PLA2G4A (306723732).
- Arachidonate => Prostaglandin G2. Arachidonate + 2 Oxygen <=> Prostaglandin G2 (R01590, EC 1.14.99.1). Catalysed by prostaglandin-endoperoxide synthase 1: PTGS1 (306727961); prostaglandin-endoperoxide synthase 2: PTGS2 (306723313).
- Prostaglandin G2 => Prostaglandin H2. Prostaglandin H2 + Acceptor + H2O <=> Prostaglandin G2 + Reduced acceptor (R00073, EC 1.14.99.1). Catalysed by prostaglandin-endoperoxide synthase 1: PTGS1; prostaglandin-endoperoxide synthase 2: PTGS2.
- Prostaglandin F2alpha => 15-Keto-prostaglandin F2alpha. Prostaglandin F2alpha + NAD+ <=> 15-Keto-prostaglandin F2alpha + NADH + H+ (R02683, EC 1.1.1.141). Catalysed by 15-hydroxyprostaglandin dehydrogenase (NAD): HPGD (306717551).
- Prostaglandin E2 => (5Z,13E)-11alpha-Hydroxy-9,15-dioxoprost-5,13-dienoate. Prostaglandin E2 + NAD+ <=> (5Z,13E)-11alpha-Hydroxy-9,15-dioxoprost-5,13-dienoate + NADH + H+ (R02580, EC 1.1.1.141). Catalysed by 15-hydroxyprostaglandin dehydrogenase (NAD): HPGD.
- Prostaglandin E2 => Prostaglandin F2alpha. Prostaglandin F2alpha + NADP+ <=> Prostaglandin E2 + NADPH + H+ (R02581, EC 1.1.1.184, 1.1.1.189). Catalysed by carbonyl reductase 1: LOC306724424 (306724424).
- Prostaglandin H2 <=> Prostaglandin D2 (R02266, EC 5.3.99.2). Catalysed by prostaglandin-H2 D-isomerase / glutathione transferase: HPGDS (306718181).
- Prostaglandin H2 <=> Thromboxane A2 (R02268, EC 5.3.99.5). Catalysed by thromboxane-A synthase: TBXAS1 (306718714).
- 15(S)-HPETE <=> 15H-11,12-EETA (R07042, EC 1.14.14.1). Catalysed by cytochrome P450 family 2 subfamily C: LOC306719583 (306719583), LOC306720208 (306720208).
- 15(S)-HPETE <=> 11H-14,15-EETA (R07043, EC 1.14.14.1). Catalysed by cytochrome P450 family 2 subfamily C: LOC306719583, LOC306720208.
- Arachidonate => 5(S)-HPETE. Arachidonate + Oxygen <=> 5(S)-HPETE (R01595, EC 1.13.11.34). Catalysed by arachidonate 5-lipoxygenase: ALOX5 (306720305).
- 5(S)-HPETE => Leukotriene A4. 5(S)-HPETE <=> Leukotriene A4 + H2O (R03058, EC 1.13.11.34). Catalysed by arachidonate 5-lipoxygenase: ALOX5.
- Leukotriene A4 => Leukotriene B4. Leukotriene A4 + H2O <=> Leukotriene B4 (R03057, EC 3.3.2.6). Catalysed by leukotriene-A4 hydrolase: LTA4H (306719021).
- Leukotriene C4 => Leukotriene D4. Leukotriene C4 + H2O <=> Leukotriene D4 + L-Glutamate (R09875, EC 3.4.19.14). Catalysed by gamma-glutamyltranspeptidase / glutathione hydrolase / leukotriene-C4 hydrolase: GGT5 (306726476), GGT1 (306726742).
- Arachidonate => 20-HETE. Arachidonate + [Reduced NADPH---hemoprotein reductase] + Oxygen <=> 20-HETE + [Oxidized NADPH---hemoprotein reductase] + H2O (R07041, EC 1.14.14.80). Catalysed by long-chain fatty acid omega-monooxygenase: CYP2U1 (306717698).
- Arachidonate => 19(S)-HETE. Arachidonate + [Reduced NADPH---hemoprotein reductase] + Oxygen <=> 19(S)-HETE + [Oxidized NADPH---hemoprotein reductase] + H2O (R07046, EC 1.14.14.80). Catalysed by long-chain fatty acid omega-monooxygenase: CYP2U1.
- Arachidonate => 14,15-EET. Arachidonate + Oxygen + NADPH + H+ <=> 14,15-EET + NADP+ + H2O (R07048, EC 1.14.14.1). Catalysed by cytochrome P450 family 2 subfamily C: LOC306719583, LOC306720208.
- 14,15-EET => 14,15-DHET. 14,15-EET + H2O <=> 14,15-DHET (R07108, EC 3.3.2.10). Catalysed by soluble epoxide hydrolase / lipid-phosphate phosphatase: EPHX2 (306732197).
- Arachidonate => 11,12-EET. Arachidonate + Oxygen + NADPH + H+ <=> 11,12-EET + NADP+ + H2O (R07050, EC 1.14.14.1). Catalysed by cytochrome P450 family 2 subfamily C: LOC306719583, LOC306720208.
- 11,12-EET => 11,12-DHET. 11,12-EET + H2O <=> 11,12-DHET (R07109, EC 3.3.2.10). Catalysed by soluble epoxide hydrolase / lipid-phosphate phosphatase: EPHX2.
- Arachidonate => 8,9-EET. Arachidonate + Oxygen + NADPH + H+ <=> 8,9-EET + NADP+ + H2O (R07051, EC 1.14.14.1). Catalysed by cytochrome P450 family 2 subfamily C: LOC306719583, LOC306720208.
- 8,9-EET => 8,9-DHET. 8,9-EET + H2O <=> 8,9-DHET (R07110, EC 3.3.2.10). Catalysed by soluble epoxide hydrolase / lipid-phosphate phosphatase: EPHX2.
- Arachidonate => 5,6-EET. Arachidonate + Oxygen + NADPH + H+ <=> 5,6-EET + NADP+ + H2O (R07052, EC 1.14.14.1). Catalysed by cytochrome P450 family 2 subfamily C: LOC306719583, LOC306720208.
- 5,6-EET => 5,6-DHET. 5,6-EET + H2O <=> 5,6-DHET (R07111, EC 3.3.2.10). Catalysed by soluble epoxide hydrolase / lipid-phosphate phosphatase: EPHX2.
- Arachidonate => 16(R)-HETE. Arachidonate + Oxygen + NADPH + H+ <=> 16(R)-HETE + NADP+ + H2O (R07054, EC 1.14.14.1). Catalysed by cytochrome P450 family 2 subfamily C: LOC306719583, LOC306720208.
